Thymidylate biosynthesis in Pontimonas salivibrio CL-TW6

Genome GCF_002950575.1 (Actinomycetota); 4 of 7 orthologous groups present.

- Dcd, dCTP deaminase (COG0717; EC 3.5.4.13): C3B54_RS00575 (WP_104912778.1, 196 aa)
- Dut, dUTP pyrophosphatase (dUTPase) (COG0756; EC 3.6.1.23): C3B54_RS04640 (WP_245867786.1, 150 aa)
- ThyX, Thymidylate synthase, FAD-dependent (COG1351; EC 2.1.1.148): C3B54_RS06840 (WP_104913831.1, 244 aa)
- Tmk, Thymidylate kinase (COG0125; EC 2.7.4.9): C3B54_RS01970 (WP_104913013.1, 206 aa)
Not found in this genome: NrdD (COG1328), Dut2 (COG4508), ThyA (COG0207)
